MapMan bin: Lipid metabolism > fatty acid metabolism > plastidial fatty acid synthase (ptFAS) system > acyl carrier protein (ptACP)
Species: Solanum lycopersicum
Database: MapMan bin assignment (MapMan store resource 539)
Identifier: 5.1.4.1
Parent bin: Lipid metabolism > fatty acid metabolism > plastidial fatty acid synthase (ptFAS) system

Genes assigned to this bin (4):
LOC101264756, LOC543929, Solyc02g038720, Solyc06g054510
